Threonine and Lysine Metabolism in Bartonella clarridgeiae 73
Subsystem of EMBL GEMs Bartonella clarridgeiae 73, a genome-scale metabolic model of Bartonella clarridgeiae 73. It holds 10 reactions and 9 genes.
The model file names no subsystems; reactions are grouped by the subsystem or pathway that their identifiers have in BiGG, VMH, KEGG or MetaCyc, so a group may be only a fragment of its pathway.

1. Aspartate-semialdehyde dehydrogenase (ASAD), EC 1.2.1.11
   L-Aspartate 4-semialdehyde + NADP+ + Phosphate <=> 4-Phospho-L-aspartate + H+ + NADPH  (cytosol)
   Genes: WP_013544847.1

2. Aspartate kinase (ASPK), EC 2.7.2.4
   L-Aspartate + ATP <=> 4-Phospho-L-aspartate + ADP  (cytosol)
   Genes: WP_026501222.1

3. L-allo-threonine dehydrogenase (ATHRDHr), EC 1.1.1.381
   L-Allo-threonine + NADP+ <=> L-2-Amino-3-oxobutanoate + H+ + NADPH  (cytosol)

4. Dihydrodipicolinate synthase (DHDPS)
   L-Aspartate 4-semialdehyde + Pyruvate => 2,3-Dihydrodipicolinate + H+ + 2 H2O  (cytosol)
   Genes: WP_013544856.1

5. Dihydrodipicolinate reductase (NADPH) (DHDPRy), EC 1.3.1.26
   2,3-Dihydrodipicolinate + H+ + NADPH => NADP+ + 2,3,4,5-Tetrahydrodipicolinate  (cytosol)
   Genes: WP_013544607.1

6. Tetrahydrodipicolinate succinylase (THDPS), EC 2.3.1.117
   H2O + Succinyl-CoA + 2,3,4,5-Tetrahydrodipicolinate => CoA + N-Succinyl-2-L-amino-6-oxoheptanedioate  (cytosol)
   Genes: WP_013544438.1

7. Succinyldiaminopimelate transaminase (SDPTA), EC 2.6.1.17
   2-Oxoglutarate + N-Succinyl-LL-2,6-diaminoheptanedioate <=> L-Glutamate + N-Succinyl-2-L-amino-6-oxoheptanedioate  (cytosol)
   Genes: WP_013544472.1

8. Succinyl-diaminopimelate desuccinylase (SDPDS), EC 3.5.1.18
   H2O + N-Succinyl-LL-2,6-diaminoheptanedioate => LL-2,6-Diaminoheptanedioate + Succinate  (cytosol)
   Genes: WP_013544414.1

9. Diaminopimelate epimerase (DAPE), EC 5.1.1.7
   LL-2,6-Diaminoheptanedioate <=> Meso-2,6-Diaminoheptanedioate  (cytosol)
   Genes: WP_013545659.1

10. Diaminopimelate decarboxylase (DAPDC), EC 4.1.1.20
   Meso-2,6-Diaminoheptanedioate + H+ => CO2 + L-Lysine  (cytosol)
   Genes: WP_013545618.1

Genes: WP_013544847.1, WP_026501222.1, WP_013545618.1, WP_013545659.1, WP_013544607.1, WP_013544856.1, WP_013544414.1, WP_013544472.1, WP_013544438.1